Cell cycle organisation > mitosis and meiosis > chromosome segregation > kinetochore proteins > NDC80 outer kinetochore complex > component NDC80
Micromonas commoda, MapMan bin assignment (PLAZA 5.0)

Identifier: 13.3.2.3.2.1
Parent bin: Cell cycle organisation > mitosis and meiosis > chromosome segregation > kinetochore proteins > NDC80 outer kinetochore complex

Genes assigned to this bin (1):
- MCO01G050
